L-homocysteine biosynthesis in Dicaeum eximium

Class: Amino-acid biosynthesis. Proteins placed by automatic annotation (unreviewed entries).

Sub-pathway: L-homocysteine from S-adenosyl-L-homocysteine
Step 1 of 1: adenosylhomocysteinase (EC 3.13.2.1). Genes: Ahcyb (DICEXI_R06848, A0A7K9K2C2)
  S-adenosyl-L-homocysteine + H2O = L-homocysteine + adenosine [RHEA:21708]
